Thiamine diphosphate biosynthesis in Micromonospora violae

Class: Cofactor biosynthesis. Proteins placed by automatic annotation (unreviewed entries).

Sub-pathway: 4-amino-2-methyl-5-diphosphomethylpyrimidine from 5-amino-1-(5-phospho-D-ribosyl)imidazole
Step 2 of 3: hydroxymethylpyrimidine kinase (EC 2.7.1.49); phosphooxymethylpyrimidine kinase (EC 2.7.4.7). Genes: EV382_4385 (A0A4Q7UIF3)
  4-amino-5-hydroxymethyl-2-methylpyrimidine + ATP = 4-amino-2-methyl-5-(phosphooxymethyl)pyrimidine + ADP + H(+) [RHEA:23096]
  4-amino-2-methyl-5-(phosphooxymethyl)pyrimidine + ATP = 4-amino-2-methyl-5-(diphosphooxymethyl)pyrimidine + ADP [RHEA:19893]

Sub-pathway: thiamine phosphate from 4-amino-2-methyl-5-diphosphomethylpyrimidine and 4-methyl-5-(2-phosphoethyl)-thiazole
Step 1 of 1: thiamine phosphate synthase (EC 2.5.1.3). Genes: thiE (EV382_4390, A0A4V2FPG4)
  4-methyl-5-(2-phosphooxyethyl)-thiazole + 4-amino-2-methyl-5-(diphosphooxymethyl)pyrimidine + H(+) = thiamine phosphate + diphosphate [RHEA:22328]
  2-(2-carboxy-4-methylthiazol-5-yl)ethyl phosphate + 4-amino-2-methyl-5-(diphosphooxymethyl)pyrimidine + 2 H(+) = thiamine phosphate + CO2 + diphosphate [RHEA:47848]
  2-[(2R,5Z)-2-carboxy-4-methylthiazol-5(2H)-ylidene]ethyl phosphate + 4-amino-2-methyl-5-(diphosphooxymethyl)pyrimidine + 2 H(+) = thiamine phosphate + CO2 + diphosphate [RHEA:47844]

Sub-pathway: thiamine diphosphate from thiamine phosphate
Step 1 of 1: thiamine-phosphate kinase (EC 2.7.4.16). Genes: thiL (EV382_6431, A0A4Q7UQW7)
  thiamine phosphate + ATP = thiamine diphosphate + ADP [RHEA:15913]

Not placed at a step:
Member: glycine oxidase (EC 1.4.3.19). Genes: EV382_4389 (A0A4Q7UN06)
  glycine + O2 + H2O = glyoxylate + H2O2 + NH4(+) [RHEA:11532]
Member: phosphomethylpyrimidine synthase (EC 4.1.99.17). Genes: thiC (EV382_4384, A0A4Q7UJM2)
  5-amino-1-(5-phospho-beta-D-ribosyl)imidazole + S-adenosyl-L-methionine = 4-amino-2-methyl-5-(phosphooxymethyl)pyrimidine + CO + 5'-deoxyadenosine + formate + L-methionine + 3 H(+) [RHEA:24840]
Member: thiazole synthase (EC 2.8.1.10). Genes: thiG (EV382_4387, A0A4Q7UI76)
  [ThiS sulfur-carrier protein]-C-terminal-Gly-aminoethanethioate + 2-iminoacetate + 1-deoxy-D-xylulose 5-phosphate = [ThiS sulfur-carrier protein]-C-terminal Gly-Gly + 2-[(2R,5Z)-2-carboxy-4-methylthiazol-5(2H)-ylidene]ethyl phosphate + 2 H2O + H(+) [RHEA:26297]
